A KEGG organism pathway
Organism: Martelella lutilitoris (Prokaryotes > Bacteria > Alphaproteobacteria > Martelella)
Derived from the reference map by orthology, which does not show that the pathway is active here.

Interactions and regulation (reference wiring, genes placed by orthology)
  JET14_00420 [sdiA]/JET14_04095 [sdiA] induces expression of JET14_00995 [gadB].
  Succinate semialdehyde inhibits JET14_22055 [blcR].
  JET14_22055 [blcR] represses expression of JET14_22070 [ahlD].

Genes
  hfq (JET14_09520): RNA chaperone Hfq [K03666]
  JET14_11705: 3-deoxy-7-phosphoheptulonate synthase class II [K01626; EC 2.5.1.54]
  JET14_08895: PhzF family phenazine biosynthesis protein [K06998; EC 5.3.3.17]
  JET14_00420: autoinducer binding domain-containing protein [K07782]
  JET14_04095: hypothetical protein [K07782]
  JET14_00995: glutamate decarboxylase [K01580; EC 4.1.1.15]
  trbB (JET14_15285): P-type conjugative transfer ATPase TrbB [K20527; EC 7.4.2.8]
  JET14_15290: TrbC/VirB2 family protein [K20528]
  JET14_15295: VirB3 family type IV secretion system protein [K20529]
  JET14_15300: conjugal transfer protein TrbE [K20530; EC 7.4.2.8]
  trbJ (JET14_15305): P-type conjugative transfer protein TrbJ [K20266]
  trbL (JET14_15315): P-type conjugative transfer protein TrbL [K07344]
  JET14_15320: conjugal transfer protein TrbF [K20531]
  trbG (JET14_15325): P-type conjugative transfer protein TrbG [K20532]
  JET14_15330: TrbI/VirB10 family protein [K20533]
  JET14_04790: extracellular solute-binding protein [K02055]
  JET14_05440: extracellular solute-binding protein [K02055]
  JET14_05500: extracellular solute-binding protein [K02055]
  JET14_10385: extracellular solute-binding protein [K02055]
  JET14_18685: polyamine ABC transporter substrate-binding protein [K02055]
  JET14_19440: ABC transporter substrate-binding protein [K02055]
  JET14_20000: ABC transporter substrate-binding protein [K02055]
  JET14_04795: ABC transporter permease subunit [K02053]
  JET14_05445: ABC transporter permease subunit [K02053, K02054]
  JET14_05510: ABC transporter permease [K02053]
  JET14_10375: ABC transporter permease [K02053]
  JET14_18675: ABC transporter permease [K02053]
  JET14_19430: ABC transporter permease [K02053]
  JET14_20010: ABC transporter permease [K02053]
  JET14_04800: ABC transporter permease [K02054]
  JET14_05505: ABC transporter permease [K02054]
  JET14_10380: ABC transporter permease subunit [K02054]
  JET14_18680: ABC transporter permease [K02054]
  JET14_19435: ABC transporter permease [K02054]
  JET14_20005: ABC transporter permease [K02054]
  JET14_04805: ABC transporter ATP-binding protein [K02052]
  JET14_05435: ABC transporter ATP-binding protein [K02052]
  JET14_10390: ABC transporter ATP-binding protein [K02052]
  JET14_18670: ABC transporter ATP-binding protein [K02052]
  JET14_19425: ABC transporter ATP-binding protein [K02052]
  JET14_20015: ABC transporter ATP-binding protein [K02052]
  JET14_00920: ABC transporter substrate-binding protein [K01999]
  JET14_08070: ABC transporter substrate-binding protein [K01999]
  JET14_11020: ABC transporter substrate-binding protein [K01999]
  JET14_12430: ABC transporter substrate-binding protein [K01999]
  JET14_12935: substrate-binding protein [K01999]
  JET14_22305: ABC transporter substrate-binding protein [K01999]
  JET14_22405: ABC transporter substrate-binding protein [K01999]
  JET14_00925: branched-chain amino acid ABC transporter permease [K01997]
  JET14_08075: branched-chain amino acid ABC transporter permease [K01997]
  JET14_11005: branched-chain amino acid ABC transporter permease [K01997]
  JET14_12940: branched-chain amino acid ABC transporter permease [K01997]
  JET14_22320: branched-chain amino acid ABC transporter permease [K01997]
  JET14_22360: branched-chain amino acid ABC transporter permease [K01997]
  JET14_00930: branched-chain amino acid ABC transporter permease [K01998]
  JET14_08080: branched-chain amino acid ABC transporter permease [K01998]
  JET14_11000: branched-chain amino acid ABC transporter permease [K01998]
  JET14_22325: branched-chain amino acid ABC transporter permease [K01998]
  JET14_22365: branched-chain amino acid ABC transporter permease [K01998]
  JET14_00935: ABC transporter ATP-binding protein [K01995]
  JET14_08085: ABC transporter ATP-binding protein [K01995]
  JET14_11015: ABC transporter ATP-binding protein [K01995]
  JET14_12950: ABC transporter ATP-binding protein [K01995]
  JET14_22310: ABC transporter ATP-binding protein [K01995]
  JET14_22350: ABC transporter ATP-binding protein [K01995]
  JET14_00940: ABC transporter ATP-binding protein [K01996]
  JET14_08090: ABC transporter ATP-binding protein [K01996]
  JET14_11010: ABC transporter ATP-binding protein [K01996]
  JET14_12955: ABC transporter ATP-binding protein [K01996]
  JET14_22315: ABC transporter ATP-binding protein [K01996]
  JET14_22355: ABC transporter ATP-binding protein [K01996]
  JET14_22055: IclR family transcriptional regulator [K20539]
  JET14_22070: N-acyl homoserine lactonase family protein [K13075; EC 3.1.1.81]
  JET14_07275: transcriptional repressor [K09823]
  ribA (JET14_19820): GTP cyclohydrolase II RibA [K01497; EC 3.5.4.25]
  ribD (JET14_02120): bifunctional diaminohydroxyphosphoribosylaminopyrimidine deaminase/5-amino-6-(5-phosphoribosylamino)uracil reductase RibD [K11752; EC 3.5.4.26, 1.1.1.193]
  JET14_20545: DMT family transporter [K09936]
  JET14_20550: DMT family transporter [K09936]
  JET14_07675: peptide ABC transporter substrate-binding protein [K15580]
  oppB (JET14_07670): oligopeptide ABC transporter permease OppB [K15581]
  JET14_07665: ABC transporter permease subunit [K15582]
  JET14_07660: ATP-binding cassette domain-containing protein [K15583]
  JET14_03010: ABC transporter substrate-binding protein [K02035]
  JET14_04160: ABC transporter substrate-binding protein [K02035]
  JET14_08220: peptide ABC transporter substrate-binding protein [K02035]
  JET14_08845: ABC transporter substrate-binding protein [K02035]
  JET14_09750: ABC transporter substrate-binding protein [K02035]
  JET14_10100: ABC transporter substrate-binding protein [K02035]
  JET14_11485: ABC transporter substrate-binding protein [K02035]
  JET14_13125: ABC transporter substrate-binding protein [K02035]
  JET14_14235: ABC transporter substrate-binding protein [K02035]
  JET14_15675: ABC transporter substrate-binding protein [K02035]
  JET14_16770: ABC transporter substrate-binding protein [K02035]
  JET14_20050: peptide ABC transporter [K02035]
  JET14_22520: ABC transporter substrate-binding protein [K02035]
  JET14_22590: ABC transporter substrate-binding protein [K02035]
  JET14_03005: ABC transporter permease [K02033]
  JET14_04165: ABC transporter permease [K02033]
  JET14_08240: ABC transporter permease [K02033]
  JET14_08855: ABC transporter permease [K02033]
  JET14_10095: ABC transporter permease [K02033]
  JET14_11480: ABC transporter permease [K02033]
  JET14_13145: ABC transporter permease [K02033]
  JET14_14230: ABC transporter permease [K02033]
  JET14_15680: ABC transporter permease [K02033]
  JET14_16140: ABC transporter permease [K02033]
  JET14_16775: ABC transporter permease [K02033]
  JET14_20055: ABC transporter permease [K02033]
  JET14_22525: ABC transporter permease [K02033]
  JET14_22595: ABC transporter permease [K02033]
  JET14_03000: ABC transporter permease [K02034]
  JET14_04170: ABC transporter permease [K02034]
  JET14_08235: ABC transporter permease [K02034]
  JET14_08860: ABC transporter permease [K02034]
  JET14_10090: ABC transporter permease [K02034]
  JET14_11475: ABC transporter permease [K02034]
  JET14_13140: ABC transporter permease [K02034]
  JET14_14225: ABC transporter permease [K02034]
  JET14_15685: dipeptide/oligopeptide/nickel ABC transporter permease/ATP-binding protein [K02031, K02034]
  JET14_16145: ABC transporter permease [K02034]
  JET14_16780: ABC transporter permease [K02034]
  JET14_22530: ABC transporter permease [K02034]
  JET14_22600: ABC transporter permease [K02034]
  JET14_20060: ABC transporter permease [K02034]
  JET14_02995: ABC transporter ATP-binding protein [K02031]
  JET14_04175: ABC transporter ATP-binding protein [K02031]
  JET14_08230: ABC transporter ATP-binding protein [K02031]
  JET14_08850: ABC transporter ATP-binding protein [K02031, K02032]
  JET14_10085: ABC transporter ATP-binding protein [K02031]
  JET14_11470: ABC transporter ATP-binding protein [K02031, K02032]
  JET14_13135: ABC transporter ATP-binding protein [K02031, K02032]
  JET14_14220: ABC transporter ATP-binding protein [K02031]
  JET14_16150: ABC transporter ATP-binding protein [K02031, K02032]
  JET14_16785: ABC transporter ATP-binding protein [K02031]
  JET14_20080: ABC transporter ATP-binding protein [K02031]
  JET14_22535: ABC transporter ATP-binding protein [K02031, K02032]
  JET14_22610: ABC transporter ATP-binding protein [K02031]
  JET14_08225: ABC transporter ATP-binding protein [K02032]
  JET14_10080: ATP-binding cassette domain-containing protein [K02032]
  JET14_14215: ATP-binding cassette domain-containing protein [K02032]
  JET14_16790: ABC transporter ATP-binding protein [K02032]
  JET14_22615: ABC transporter ATP-binding protein [K02032]
  JET14_20085: ATP-binding cassette domain-containing protein [K02032]
  yidC (JET14_13645): membrane protein insertase YidC [K03217]
  secDF (JET14_07925): protein translocase subunit SecDF [K12257]
  secE (JET14_14765): preprotein translocase subunit SecE [K03073]
  secG (JET14_12465): preprotein translocase subunit SecG [K03075]
  secY (JET14_06945): preprotein translocase subunit SecY [K03076]
  yajC (JET14_07920): preprotein translocase subunit YajC [K03210]
  secA (JET14_19615): preprotein translocase subunit SecA [K03070; EC 7.4.2.8]
  ftsY (JET14_01410): signal recognition particle-docking protein FtsY [K03110]
  secB (JET14_20130): protein-export chaperone SecB [K03071]
  ffh (JET14_01440): signal recognition particle protein [K03106; EC 3.6.5.4]

Compounds on the reference map, across all species
Oxygen; Orthophosphate; Sulfate; Succinate semialdehyde; 4-Aminobutanoate; L-Noradrenaline; L-Adrenaline; L-Fucose; N-Butyryl-L-homoserine lactone; N-(3-Oxooctanoyl)homoserine lactone; N-Heptanoylhomoserine lactone; N-(3-Hydroxy-7-cis-tetradecenoyl)homoserine lactone; 2-Heptyl-3-hydroxy-quinolone; AI-2; 3',5'-Cyclic diGMP; CAI-1; N-Acyl-L-homoserine lactone; cis-11-Methyl-2-dodecenoic acid; 2-Heptyl-4(1H)-quinolone; N-(4-Coumaroyl)-L-homoserine lactone; (4S)-4-Hydroxy-5-phosphooxypentane-2,3-dione; N-(3-Hydroxybutanoyl)-L-homoserine lactone; N-Hexanoyl-L-homoserine lactone; N-(3-Oxohexanoyl)-L-homoserine lactone; N-Octanoyl-L-homoserine lactone; N-3-Hydroxyoctanoyl-L-homoserine lactone; N-3-Oxo-dodecanoyl-L-homoserine lactone; cis-2-Dodecenoic acid; AIP-1; CSP; CSP; Blp; SHP2; SHP3; cCF10; iCF10; cAD1; iAD1; ComX pheromone; PhrA pentapeptide; PhrC pentapeptide; PhrE pentapeptide; PhrF pentapeptide; PhrG pentapeptide; PhrH pentapeptide; PhrK pentapeptide; NprX peptide; PapR peptide; AIP-2; AIP-3; AIP-4; AgrD peptide; AgrD1 peptide; GBAP; R-THMF

The pathway described above: Quorum sensing - Martelella lutilitoris
KEGG pathway mlut02024
Class: Cellular Processes > Cellular community - prokaryotes

Quorum sensing (QS) is a regulatory system that allows bacteria to share information about cell density and adjust gene expression accordingly. All QS bacteria produce and release chemical signal molecules called autoinducers (AIs) that increase in concentration as a function of cell density. The most commonly studied AIs belong to one of the following three categories: acylated homoserine lactones, also referred to as AI-1, used by Gram-negative bacteria; peptide signals, used by Gram-positive bacteria; and AI-2, used by both Gram-negative and Gram-positive bacteria. QS can be divided into at least 4 steps: production of AIs by the bacterial cell; release of AIs, either actively or passively, into the surrounding environment; recognition of AIs by specific receptors; and leading to changes in gene regulation once they exceed a threshold concentration. The processes controlled by QS include virulence, competence, conjugation, antibiotic production, motility, sporulation, and biofilm formation.

Related pathways
  Flagellar assembly
